UMP biosynthesis via de novo pathway in Hymenobacter nivis

Class: Pyrimidine metabolism. Proteins placed by automatic annotation (unreviewed entries).

Sub-pathway: (S)-dihydroorotate from bicarbonate
Step 1 of 3: carbamoyl-phosphate synthase (glutamine-hydrolyzing) (EC 6.3.5.5); glutaminase (EC 3.5.1.2). Genes: carA (DDQ68_03760, A0A2Z3H2Q3), carA (EAH73_00350, A0A502HE44)
  hydrogencarbonate + L-glutamine + 2 ATP + H2O = carbamoyl phosphate + L-glutamate + 2 ADP + phosphate + 2 H(+) [RHEA:18633]
  L-glutamine + H2O = L-glutamate + NH4(+) [RHEA:15889]
Step 2 of 3: aspartate carbamoyltransferase (EC 2.1.3.2). Genes: pyrB (DDQ68_03740, A0A2Z3GJ60), pyrB (EAH73_01260, A0A502HB86)
  carbamoyl phosphate + L-aspartate = N-carbamoyl-L-aspartate + phosphate + H(+) [RHEA:20013]
Step 3 of 3: dihydroorotase (EC 3.5.2.3). Genes: pyrC (DDQ68_03745, A0A2Z3GEN8), pyrC (EAH73_01265, A0A502HFB4)
  (S)-dihydroorotate + H2O = N-carbamoyl-L-aspartate + H(+) [RHEA:24296]

Sub-pathway: orotate from (S)-dihydroorotate (quinone route)
Step 1 of 1: dihydroorotate dehydrogenase (quinone) (EC 1.3.5.2). Genes: pyrD (DDQ68_18580, A0A2Z3GQA5), pyrD (EAH73_18870, A0A502GK88)
  (S)-dihydroorotate + a quinone = orotate + a quinol [RHEA:30187]

Sub-pathway: UMP from orotate
Step 1 of 2: orotate phosphoribosyltransferase (EC 2.4.2.10). Genes: pyrE (DDQ68_17930, A0A2Z3GMQ0), pyrE (EAH73_19505, A0A502GLI4)
  orotidine 5'-phosphate + diphosphate = orotate + 5-phospho-alpha-D-ribose 1-diphosphate [RHEA:10380]
Step 2 of 2: orotidine-5'-phosphate decarboxylase (EC 4.1.1.23). Genes: pyrF (DDQ68_17925, A0A2Z3GS19), pyrF (EAH73_19510, A0A502GNB5)
  orotidine 5'-phosphate + H(+) = UMP + CO2 [RHEA:11596]
